Malonyl-CoA biosynthesis in Roseovarius albus

Class: Lipid metabolism. Proteins placed by automatic annotation (unreviewed entries).

Sub-pathway: malonyl-CoA from acetyl-CoA
Step 1 of 1: biotin carboxylase (EC 6.3.4.14). Genes: accC (ROA7450_00844, A0A1X6YIY2)
  N(6)-biotinyl-L-lysyl-[protein] + hydrogencarbonate + ATP = N(6)-carboxybiotinyl-L-lysyl-[protein] + ADP + phosphate + H(+) [RHEA:13501]
Step 1 of 1: acetyl-CoA carboxytransferase (EC 2.1.3.15). Genes: accD (ROA7450_00614, A0A1X6YF44), accA (ROA7450_01059, A0A1X6YN29)
  N(6)-carboxybiotinyl-L-lysyl-[protein] + acetyl-CoA = N(6)-biotinyl-L-lysyl-[protein] + malonyl-CoA [RHEA:54728]
